MapMan bin: RNA processing > pre-mRNA splicing > U2-type-intron-specific major spliceosome > U2 small nuclear ribonucleoprotein particle (snRNP) > protein factor (U2A)
Species: Capsicum annuum
Database: MapMan bin assignment (PLAZA 5.0)
Identifier: 16.2.1.2.1
Parent bin: RNA processing > pre-mRNA splicing > U2-type-intron-specific major spliceosome > U2 small nuclear ribonucleoprotein particle (snRNP)

Genes assigned to this bin (1):
- CAN.G1008.34
